# Protein modification > N-linked glycosylation > dolichol-phosphate biosynthesis

Organism: Arabidopsis thaliana
Source: MapMan bin assignment (Mercator4 X4, Ensembl Plants 39)

Protein modification > N-linked glycosylation > dolichol-phosphate biosynthesis > DPS dehydro-dolichyl diphosphate synthase (6):
- AT2G23400 (Undecaprenyl pyrophosphate synthetase family protein)
- AT5G58784 (Undecaprenyl pyrophosphate synthetase family protein)
- CPT (cis-prenyltransferase)
- cPT4 (Undecaprenyl pyrophosphate synthetase family protein)
- cPT5 (Undecaprenyl pyrophosphate synthetase family protein)
- cPT6 (Undecaprenyl pyrophosphate synthetase family protein)

Protein modification > N-linked glycosylation > dolichol-phosphate biosynthesis > LEW1 cis-prenyltransferase (1):
- LEW1 (Undecaprenyl pyrophosphate synthetase family protein)

Protein modification > N-linked glycosylation > dolichol-phosphate biosynthesis > dolichol kinase (1):
AT3G45040

Identifier: 18.1.1
Parent bin: Protein modification > N-linked glycosylation
Child terms with annotated genes: Protein modification > N-linked glycosylation > dolichol-phosphate biosynthesis > DPS dehydro-dolichyl diphosphate synthase (6); Protein modification > N-linked glycosylation > dolichol-phosphate biosynthesis > LEW1 cis-prenyltransferase (1); Protein modification > N-linked glycosylation > dolichol-phosphate biosynthesis > dolichol kinase (1)
